Pathway: D-Amino acid metabolism - Thermodesulfovibrio obliviosus
KEGG pathway tob00470
Organism: Thermodesulfovibrio obliviosus (Prokaryotes > Bacteria > Nitrospirota > Thermodesulfovibrio)
Derived from the reference map by orthology, which does not show that the pathway is active here.
Only part of this genome's gene assignments is listed here.
Class: Metabolism > Metabolism of other amino acids

## Reactions
L-Alanine <=> D-Alanine (R00401, EC 5.1.1.1). Catalysed by alanine racemase: alr (V4D31_08430).
D-Alanine => D-Alanyl-D-alanine. ATP + 2 D-Alanine <=> ADP + Orthophosphate + D-Alanyl-D-alanine (R01150, EC 6.3.2.4). Catalysed by D-alanine-D-alanine ligase: V4D31_03425.
D-Glutamate => UDP-N-acetylmuramoyl-L-alanyl-D-glutamate. ATP + UDP-N-acetylmuramoyl-L-alanine + D-Glutamate <=> ADP + Orthophosphate + UDP-N-acetylmuramoyl-L-alanyl-D-glutamate (R02783, EC 6.3.2.9). Catalysed by UDP-N-acetylmuramoylalanine--D-glutamate ligase: murD (V4D31_03400).
L-Glutamate <=> D-Glutamate (R00260, EC 5.1.1.3). Catalysed by glutamate racemase: racE (V4D31_07495).
LL-2,6-Diaminoheptanedioate <=> meso-2,6-Diaminoheptanedioate (R02735, EC 5.1.1.7). Catalysed by diaminopimelate epimerase: dapF (V4D31_04915).
meso-2,6-Diaminoheptanedioate => L-Lysine. meso-2,6-Diaminoheptanedioate <=> L-Lysine + CO2 (R00451, EC 4.1.1.20). Catalysed by diaminopimelate decarboxylase: lysA (V4D31_04910).
